Organism: Ideonella dechloratans. Proteins placed by automatic annotation (unreviewed entries).

Sub-pathway: L-glutamate 5-semialdehyde from L-glutamate
Step 1 of 2: glutamate 5-kinase (EC 2.7.2.11). Genes: proB (F7Q92_00815, A0A643FL66)
  L-glutamate + ATP = L-glutamyl 5-phosphate + ADP [RHEA:14877]
Step 2 of 2: glutamate-5-semialdehyde dehydrogenase (EC 1.2.1.41). Genes: proA (F7Q92_13395, A0A643FCW1)
  L-glutamate 5-semialdehyde + phosphate + NADP(+) = L-glutamyl 5-phosphate + NADPH + H(+) [RHEA:19541]

Sub-pathway: L-proline from L-glutamate 5-semialdehyde
Step 1 of 1: pyrroline-5-carboxylate reductase (EC 1.5.1.2). Genes: proC (F7Q92_03535, A0A643FG18)
  L-proline + NAD(+) = (S)-1-pyrroline-5-carboxylate + NADH + 2 H(+) [RHEA:14105]
  L-proline + NADP(+) = (S)-1-pyrroline-5-carboxylate + NADPH + 2 H(+) [RHEA:14109]

Pathway: L-proline biosynthesis (amino-acid biosynthesis) in Ideonella dechloratans.
